D-ribose degradation in Nostocoides japonicum T1-X7

Class: Carbohydrate metabolism. Proteins placed by automatic annotation (unreviewed entries).

Sub-pathway: D-ribose 5-phosphate from beta-D-ribopyranose
Step 2 of 2: ribokinase (EC 2.7.1.15). Genes: rbsK (BN12_3550001, A0A077M3S5)
  D-ribose + ATP = D-ribose 5-phosphate + ADP + H(+) [RHEA:13697]
